Momilactone biosynthesis

Organism: Papaver somniferum
Source: Plant Reactome R-PSO-1119308; GO: diterpene phytoalexin biosynthetic process (GO:0051502)

Inferred computationally, by protein orthology, from the curated rice pathway; names of forms and residue numbers follow that pathway's proteins.

Part of: Secondary metabolism

Steps in order:

(1) geranylgeranyl diphosphate->syn-copalyl diphosphate
geranylgeranyl diphosphate -> syn-copalyl diphosphate
Takes place in: plastid stroma
Enzyme or catalyst: LOC113350098
Where:
  geranylgeranyl diphosphate = 2-trans,6-trans,10-trans-geranylgeranyl diphosphate
  syn-copalyl diphosphate = 5alpha,9beta,10alpha-labda-8(20),13-dien-15-yl diphosphate
Next: step 2

(2) syn-copalyl diphosphate->9beta-pimara-7,15-diene
syn-copalyl diphosphate -> 9beta-pimara-7,15-diene
Takes place in: plastid stroma
Enzyme or catalyst: C5167_019030

Participating genes (2): C5167_019030, LOC113350098